Carnitine biosynthesis in Scheffersomyces stipitis CBS 6054

Class: Amine and polyamine biosynthesis. Proteins placed by automatic annotation (unreviewed entries).

Member: trimethyllysine dioxygenase (EC 1.14.11.8). Genes: TML1 (PICST_46425, A3LVN6)
  N(6),N(6),N(6)-trimethyl-L-lysine + 2-oxoglutarate + O2 = (3S)-3-hydroxy-N(6),N(6),N(6)-trimethyl-L-lysine + succinate + CO2 [RHEA:14181]
